Organism: Rattus norvegicus
Source: TargetScanHuman 8.0
Method: default predictions from seed matches in 3' UTRs; a lower score predicts stronger repression; sites lie in this species' sequence aligned to the human 3' UTR, and genes are matched by the human symbol

Cumulative weighted context++ score -0.4 or lower (6):
- C11orf82
- Csnk1d (casein kinase 1, delta)
- Ctdnep1 (CTD nuclear envelope phosphatase 1)
- Gphn (gephyrin)
- Hibch (3-hydroxyisobutyryl-CoA hydrolase)
- Nnat (neuronatin)

Score from -0.4 to -0.2 (27):
AC129492.6, AC140061.12, Ap3m1, Arl3, B3gnt4, Bcl2, Bcl2l2, Bmp2, Eloc, Frrs1l, Gata6, Gzf1, Il23r, Lratd2, Lrrc4c, Mllt3, Nif3l1, Pbx1, Ppef1, Rab8a, Sema3a, Spg11, Spry4, Strn3, Tmed7,
Tspan3, Vegfa

Score weaker than -0.2, or not scored (107):
Purb, Eif4e, Mtdh, Timm17b, Alg6, Ube2r2, Ap5m1, Lmbrd2, Dpp10, Prpf19, Kcnh8, Pou4f2, Hivep2, Pak3, Chsy1, Sbk1, Ahcy, Nckap1, Aff4, Map2, Bcl2l11, Zbtb21, Zdhhc5, Igf2bp1, Runx1t1,
Sfxn1, Tnik, Syt2, Zfhx3, Fchsd2, Pou3f3, Cbx5, Ankh, Cd180, Kif1b, Ptpn14, Rere, Fam120a, Onecut1, Uggt1, Tpra1, Vps35, Hecw2, Pcdh19, She, Frat1, Igf2, Ptrh2, ZNF581, Hipk2,
Pappa2, Grm5, Prkag1, Kmo, Gria2, Rnaseh2c, Hipk3, RBM23, Cdh6, Sp9, Acadsb, Fech, Pptc7, Nck2, Sp1, Mga, Ubxn7, Ap2b1, Nup98, Hells, Msh6, Ppargc1a, Foxn3, Srcap, Dip2a,
Etfbkmt, Foxp2, Mapk6, Dusp3, Jmjd8, Sppl2a, Gdpd5, Ttc39a, Nrp2, Cntn4, Psma5, DNAH17-AS1, Smc2, Ttn, Mtf1, Man2a1, Ddx6, Snx11, Psme1, Bcl11b, Kansl1, Otud7b, Dnajc5, Atxn1l, Ccdc171,
Spred3, Anpep, Tpr, Tpm3, Arid2, Lcor, Syngap1

microRNA family: miR-383-5p (seed AGAUCAG)
Members: rno-miR-383-5p CAGAUCAGAAGGUGACUGUGG
